1206741.4 (emmamglass/ProbioticsAndWomensHealth): Toluene degradation
Organism: Nocardia concava NBRC 100430
4 reactions and 11 genes.
The model file names no subsystems; reactions are grouped by the subsystem or pathway that their identifiers have in BiGG, VMH, KEGG or MetaCyc, so a group may be only a fragment of its pathway.
The model names genes by KEGG entries, such as nsr:NS506_06950. These are probably homologs, not this organism's own genes.

- 2-Chloro-5-methyl-cis-dienelactone + H2O ⇌ 2-Chloro-5-methylmaleylacetate + H+ in the cytosol. Dienelactone Hydrolase (EC 3.1.1.45), encoded by nsr:NS506_06950 or roo:G5S37_05555 or dpg:DESPIGER_0862 or ncb:C0V82_20180 or nsr:NS506_00846 or llu:AKJ09_01258 or nsr:NS506_07712 or mtai:Mtai_v1c03880.
- 3-Chloro-2-methylmaleylacetate + H+ → 3-Chloro-2-methyldienelactone + H2O in the cytosol. Dienelactone Hydrolase (EC 3.1.1.45), encoded by nsr:NS506_06950 or roo:G5S37_05555 or dpg:DESPIGER_0862 or ncb:C0V82_20180 or nsr:NS506_00846 or llu:AKJ09_01258 or nsr:NS506_07712 or mtai:Mtai_v1c03880.
- Phenylcarbinol + NAD ⇌ Benzaldehyde + NADH + H+ in the cytosol. Aromatic Alcohol:Nad+ Oxidoreductase (EC 1.1.1.90), encoded by nsr:NS506_07194 or mche:BB28_15580.
- Benzoylsuccinyl-CoA + CoA ⇌ Succinyl-CoA + Benzoyl-CoA in the cytosol. rxn03867 (EC 2.3.1.-, 2.3.1.M17), encoded by dov:DSCO28_65760.